Organism: Lingula anatina. Proteins placed by automatic annotation (unreviewed entries).

Sub-pathway: CO(2) and NH(3) from urea (urease route)
Step 1 of 1: urease (EC 3.5.1.5). Genes: LOC106151113 (A0A1S3H0Y0)
  urea + 2 H2O + H(+) = hydrogencarbonate + 2 NH4(+) [RHEA:20557]

Not placed at a step:
Other members. Genes: LOC106161386 (A0A1S3I6A0)

Pathway: urea degradation (nitrogen metabolism) in Lingula anatina.
